# Biosynthesis of various other secondary metabolites - Halomicrobium mukohataei
KEGG pathway hmu00997
Organism: Halomicrobium mukohataei (Prokaryotes > Archaea > Methanobacteriota > Halomicrobium)
Derived from the reference map by orthology, which does not show that the pathway is active here.
Class: Metabolism > Biosynthesis of other secondary metabolites

[Reactions]
L-Lysine => N6-Hydroxy-L-lysine. L-Lysine + Oxygen + NADPH + H+ <=> N6-Hydroxy-L-lysine + NADP+ + H2O (R00448, EC 1.14.13.59). Catalysed by lysine N6-hydroxylase: Hmuk_3333.
N6-Hydroxy-L-lysine => N6-Acetyl-N6-hydroxy-L-lysine. Acetyl-CoA + N6-Hydroxy-L-lysine <=> CoA + N6-Acetyl-N6-hydroxy-L-lysine (R03168, EC 2.3.1.102). Catalysed by acetyl CoA:N6-hydroxylysine acetyl transferase: Hmuk_3332.
